A KEGG organism pathway
Organism: Streptomyces vietnamensis (Prokaryotes > Bacteria > Actinomycetota > Streptomyces)
Projected from a reference pathway through KEGG orthologs, so not all of it need apply to this organism.

## Reaction sequence 1
1) L-Glutamate => 4-Aminobutanoate. L-Glutamate <=> 4-Aminobutanoate + CO2 (R00261, EC 4.1.1.15). Catalysed by glutamate decarboxylase: SVTN_18005.
2) 4-Aminobutanoate <=> Succinate semialdehyde. 4-Aminobutanoate + 2-Oxoglutarate <=> Succinate semialdehyde + L-Glutamate (R01648, EC 2.6.1.19). Catalysed by 4-aminobutyrate aminotransferase: SVTN_30620; 4-aminobutyrate aminotransferase / (S)-3-amino-2-methylpropionate transaminase / 5-aminovalerate transaminase: SVTN_27440.
3) Succinate semialdehyde => Succinate. Succinate semialdehyde + NAD+ + H2O <=> Succinate + NADH + H+ (R00713, EC 1.2.1.16). Catalysed by succinate-semialdehyde dehydrogenase / glutarate-semialdehyde dehydrogenase: SVTN_03125, gabD2 (SVTN_23240). Alternatively: Succinate semialdehyde + NADP+ + H2O <=> Succinate + NADPH + H+ (R00714, EC 1.2.1.16, 1.2.1.79). Catalysed by succinate-semialdehyde dehydrogenase / glutarate-semialdehyde dehydrogenase: SVTN_03125, gabD2.

## Reaction sequence 2 (genes listed for only part of it)
1) Acetyl-CoA <=> Acetoacetyl-CoA. 2 Acetyl-CoA <=> CoA + Acetoacetyl-CoA (R00238, EC 2.3.1.16, 2.3.1.9). Catalysed by acetyl-CoA C-acetyltransferase: SVTN_02915, SVTN_15050, SVTN_26040, SVTN_31425, SVTN_34410, SVTN_11580, SVTN_35815.
2) Acetoacetyl-CoA + Acetyl-CoA => (S)-3-Hydroxy-3-methylglutaryl-CoA. Reaction R01978. No gene is listed for this step.
3) (S)-3-Hydroxy-3-methylglutaryl-CoA => Acetoacetate + Acetyl-CoA. (S)-3-Hydroxy-3-methylglutaryl-CoA <=> Acetyl-CoA + Acetoacetate (R01360, EC 4.1.3.4). Catalysed by hydroxymethylglutaryl-CoA lyase: SVTN_13730.
4) Acetoacetate <=> (R)-3-Hydroxybutanoate. (R)-3-Hydroxybutanoate + NAD+ <=> Acetoacetate + NADH + H+ (R01361, EC 1.1.1.30). Catalysed by 3-hydroxybutyrate dehydrogenase: SVTN_04660.
5) From the product of step 3: Acetoacetate => Acetone. Reaction R01366. No gene is listed for this step.

## Further reactions
  Acetoacetate <=> Acetoacetyl-CoA. Succinyl-CoA + Acetoacetate <=> Succinate + Acetoacetyl-CoA (R00410, EC 2.8.3.5). Catalysed by 3-oxoacid CoA-transferase subunit A: SVTN_37070; 3-oxoacid CoA-transferase subunit B: SVTN_37075.
  Acetoacetate => Acetoacetyl-CoA. ATP + Acetoacetate + CoA <=> AMP + Diphosphate + Acetoacetyl-CoA (R01357, EC 6.2.1.16). Catalysed by acetoacetyl-CoA synthetase: SVTN_06335, SVTN_37815.
  Propan-2-ol <=> Acetone. Propan-2-ol + NAD+ <=> Acetone + NADH + H+ (R10703, EC 1.1.1.-). Catalysed by alcohol dehydrogenase: SVTN_00080.
  Succinate <=> Fumarate. Quinone + Succinate <=> Hydroquinone + Fumarate (R02164, EC 1.3.5.1). Catalysed by succinate dehydrogenase flavoprotein subunit: SVTN_23560, sdhA (SVTN_24705), sdhA (SVTN_33355); succinate dehydrogenase iron-sulfur subunit: SVTN_23555, SVTN_24700, SVTN_33360; succinate dehydrogenase cytochrome b subunit: SVTN_23570, SVTN_33350; succinate dehydrogenase membrane anchor subunit: SVTN_23565.
  Pyruvate => (S)-2-Acetolactate. (S)-2-Acetolactate + CO2 <=> 2 Pyruvate (R00226, EC 2.2.1.6). Catalysed by acetolactate synthase I/II/III large subunit: SVTN_13665, SVTN_26665; acetolactate synthase I/III small subunit: SVTN_26670.
  Pyruvate => Acetyl-CoA. 2 Reduced ferredoxin + Acetyl-CoA + CO2 + 2 H+ <=> 2 Oxidized ferredoxin + Pyruvate + CoA (R01196, EC 1.2.7.11). Catalysed by 2-oxoglutarate/2-oxoacid ferredoxin oxidoreductase subunit alpha: SVTN_22435, SVTN_28705; 2-oxoglutarate/2-oxoacid ferredoxin oxidoreductase subunit beta: SVTN_22430, SVTN_28700.
  Butanal => Butanoyl-CoA. Butanal + CoA + NAD+ <=> Butanoyl-CoA + NADH + H+ (R01172, EC 1.2.1.10). Catalysed by acetaldehyde dehydrogenase: SVTN_35860.
  Crotonoyl-CoA <=> (S)-3-Hydroxybutanoyl-CoA. (S)-3-Hydroxybutanoyl-CoA <=> Crotonoyl-CoA + H2O (R03026, EC 4.2.1.17). Catalysed by enoyl-CoA hydratase: SVTN_26345; 3-hydroxyacyl-CoA dehydrogenase / enoyl-CoA hydratase / 3-hydroxybutyryl-CoA epimerase: SVTN_31430.
  (S)-3-Hydroxybutanoyl-CoA <=> Acetoacetyl-CoA. (S)-3-Hydroxybutanoyl-CoA + NAD+ <=> Acetoacetyl-CoA + NADH + H+ (R01975, EC 1.1.1.35). Catalysed by 3-hydroxyacyl-CoA dehydrogenase / enoyl-CoA hydratase / 3-hydroxybutyryl-CoA epimerase: SVTN_31430.
  (S)-3-Hydroxybutanoyl-CoA <=> Acetoacetyl-CoA. (S)-3-Hydroxybutanoyl-CoA + NADP+ <=> Acetoacetyl-CoA + NADPH + H+ (R01976, EC 1.1.1.157). Catalysed by 3-hydroxybutyryl-CoA dehydrogenase: SVTN_04590, SVTN_07370, SVTN_18560, SVTN_25970, SVTN_30780, SVTN_36690.
  (S)-3-Hydroxybutanoyl-CoA <=> (R)-3-Hydroxybutanoyl-CoA (R03276, EC 5.1.2.3). Catalysed by 3-hydroxyacyl-CoA dehydrogenase / enoyl-CoA hydratase / 3-hydroxybutyryl-CoA epimerase: SVTN_31430.
  Crotonoyl-CoA => Butanoyl-CoA. Butanoyl-CoA + NADP+ <=> Crotonoyl-CoA + NADPH + H+ (R09738, EC 1.3.1.86). Catalysed by crotonyl-CoA reductase: SVTN_30770.
  Maleic acid <=> Fumarate (R01087, EC 5.2.1.1). Catalysed by maleate isomerase: SVTN_24815.

The pathway described above: Butanoate metabolism - Streptomyces vietnamensis
KEGG pathway svt00650
Class: Metabolism > Carbohydrate metabolism

## Modules complete in this genome
  GABA (gamma-Aminobutyrate) shunt (M00027)
